KBase model GCF_001412575.1: Alanine, aspartate and glutamate metabolism
Organism: Limnohabitans sp. 103DPR2
9 reactions and 13 genes.
The model file names no subsystems; reactions are grouped by the subsystem or pathway that their identifiers have in BiGG, VMH, KEGG or MetaCyc, so a group may be only a fragment of its pathway.

1. (S)-1-pyrroline-5-carboxylate:NAD+ oxidoreductase, EC 1.5.1.12
   2 H2O + NAD + 1-Pyrroline-5-carboxylate ⇌ NADH + L-Glutamate + H+  (cytosol)
   Genes: L103DPR2_RS13130

2. L-glutamine:D-fructose-6-phosphate isomerase (deaminating), EC 2.6.1.16
   L-Glutamine + D-fructose-6-phosphate ⇌ L-Glutamate + D-Glucosamine phosphate  (cytosol)
   Genes: L103DPR2_RS13805

3. L-Glutamate:ammonia ligase (ADP-forming), EC 6.3.1.2
   ATP + NH3 + L-Glutamate → ADP + Phosphate + L-Glutamine + H+  (cytosol)
   Genes: L103DPR2_RS06635

4. L-Glutamine amidohydrolase, EC 3.5.1.2, 3.5.1.38, 6.3.5.4
   H2O + L-Glutamine → NH3 + L-Glutamate  (cytosol)
   Genes: L103DPR2_RS07740

5. L-Aspartate:2-oxoglutarate aminotransferase, EC 2.6.1.1
   2-Oxoglutarate + L-Aspartate ⇌ L-Glutamate + Oxaloacetate  (cytosol)
   Genes: L103DPR2_RS08625 and L103DPR2_RS07910 and L103DPR2_RS06920

6. L-Glutamate:NADP+ oxidoreductase (transaminating), EC 1.4.1.13
   NADP + 2 L-Glutamate ⇌ NADPH + 2-Oxoglutarate + L-Glutamine + H+  (cytosol)
   Genes: L103DPR2_RS03610 and L103DPR2_RS03605

7. L-Asparagine amidohydrolase, EC 3.5.1.1, 3.5.1.38
   H2O + L-Asparagine ⇌ NH3 + L-Aspartate  (cytosol)
   Genes: L103DPR2_RS09320

8. L-Citrulline:L-aspartate ligase (AMP-forming), EC 6.3.4.5
   ATP + L-Aspartate + Citrulline ⇌ PPi + AMP + 2 H+ + L-Argininosuccinate  (cytosol)
   Genes: L103DPR2_RS11660

9. 2-(Nomega-L-arginino)succinate arginine-lyase (fumarate-forming), EC 4.3.2.1
   L-Argininosuccinate ⇌ L-Arginine + Fumarate  (cytosol)
   Genes: L103DPR2_RS12200 and L103DPR2_RS03375

Genes: L103DPR2_RS12200, L103DPR2_RS03375, L103DPR2_RS13805, L103DPR2_RS13130, L103DPR2_RS06635, L103DPR2_RS07740, L103DPR2_RS08625, L103DPR2_RS07910, L103DPR2_RS06920, L103DPR2_RS11660, L103DPR2_RS03610, L103DPR2_RS03605, L103DPR2_RS09320